2-deoxy-D-ribose 1-phosphate degradation in Indibacter alkaliphilus LW1

Class: Carbohydrate degradation. Proteins placed by automatic annotation (unreviewed entries).

Sub-pathway: D-glyceraldehyde 3-phosphate and acetaldehyde from 2-deoxy-alpha-D-ribose 1-phosphate
Step 2 of 2: deoxyribose-phosphate aldolase (EC 4.1.2.4). Genes: deoC (A33Q_2694, S2DVM7)
  2-deoxy-D-ribose 5-phosphate = D-glyceraldehyde 3-phosphate + acetaldehyde [RHEA:12821]
